Pyrimidine salvage in Aerococcus Group 1 ACS-120-V-Col10a

Genome GCF_000193205.1 (Bacilli); 7 of 11 orthologous groups present.

- SsnA, Cytosine deaminase (COG0402; EC 3.5.4.1): HMPREF9243_RS00440 (WP_013668840.1, 455 aa), HMPREF9243_RS02695 (WP_013670058.1, 418 aa)
  cytosine + H2O + H(+) = uracil + NH4(+)
- Upp, Uracil phosphoribosyltransferase (COG0035; EC 2.4.2.9): HMPREF9243_RS05960 (WP_013669283.1, 213 aa)
  UMP + diphosphate = 5-phospho-alpha-D-ribose 1-diphosphate + uracil
- PyrR, Uracil phosphoribosyltransferase (COG2065; EC 2.4.2.9): HMPREF9243_RS07605 (WP_224783429.1, 177 aa)
  UMP + diphosphate = 5-phospho-alpha-D-ribose 1-diphosphate + uracil
- NrdB, Ribonucleotide reductase beta subunit (COG0208; EC 1.17.4.1): HMPREF9243_RS03480 (WP_013669290.1, 337 aa)
  a 2'-deoxyribonucleoside 5'-diphosphate + [thioredoxin]-disulfide + H2O = a ribonucleoside 5'-diphosphate + [thioredoxin]-dithiol
- NrdA, Ribonucleotide reductase alpha subunit (COG0209; EC 1.17.4.1): HMPREF9243_RS01935 (WP_013669155.1, 860 aa), HMPREF9243_RS03490 (WP_013668887.1, 732 aa)
  a 2'-deoxyribonucleoside 5'-diphosphate + [thioredoxin]-disulfide + H2O = a ribonucleoside 5'-diphosphate + [thioredoxin]-dithiol
- Tdk, Thymidine kinase (COG1435; EC 2.7.1.21): HMPREF9243_RS05985 (WP_013669568.1, 206 aa)
  thymidine + ATP = dTMP + ADP + H(+)
- URH1, Pyrimidine-specific ribonucleoside hydrolase (COG1957; EC 3.2.2.8): HMPREF9243_RS01460 (WP_013669246.1, 305 aa), HMPREF9243_RS03000 (WP_013669120.1, 320 aa), HMPREF9243_RS04890 (WP_013668546.1, 310 aa), HMPREF9243_RS08115 (WP_013670076.1, 317 aa)
  a pyrimidine ribonucleoside + H2O = a pyrimidine nucleobase + D-ribose
Not found in this genome: Cdd (COG0295), Udk (COG0572), DeoA (COG0213), Udp (COG2820)
